Organism: Natrarchaeobius halalkaliphilus. Proteins placed by automatic annotation (unreviewed entries).

Member: 7,8-didemethyl-8-hydroxy-5-deazariboflavin synthase (EC 4.3.1.32). Genes: cofG (EA462_04915, A0A3N6MC94)
  5-amino-5-(4-hydroxybenzyl)-6-(D-ribitylimino)-5,6-dihydrouracil + S-adenosyl-L-methionine = 7,8-didemethyl-8-hydroxy-5-deazariboflavin + 5'-deoxyadenosine + L-methionine + NH4(+) + H(+) [RHEA:55204]

Pathway: coenzyme F0 biosynthesis (cofactor biosynthesis) in Natrarchaeobius halalkaliphilus.
